One subsystem of EMBL GEMs Nonomuraea maritima CGMCC 4 5681, a genome-scale metabolic model of Nonomuraea maritima CGMCC 4 5681: 4 reactions and 2 genes.
The model file names no subsystems; reactions are grouped by the subsystem or pathway that their identifiers have in BiGG, VMH, KEGG or MetaCyc, so a group may be only a fragment of its pathway.

1. Cyanate transport via proton symport
   Cyanate [extracellular space] + H+ [extracellular space] → Cyanate [cytosol] + H+ [cytosol]
   Genes: WP_090773538.1

2. D-glucarate transport via proton symport, reversible
   D-Glucarate [extracellular space] + H+ [extracellular space] ⇌ D-Glucarate [cytosol] + H+ [cytosol]

3. 3-hydroxycinnamic acid transport via proton symport, reversible
   3-hydroxycinnamic acid [extracellular space] + H+ [extracellular space] ⇌ 3-hydroxycinnamic acid [cytosol] + H+ [cytosol]
   Genes: WP_090760512.1

4. 3-(3-hydroxyphenyl)propionate transport via proton symport, reversible
   3-(3-hydroxy-phenyl)propionate [extracellular space] + H+ [extracellular space] ⇌ 3-(3-hydroxy-phenyl)propionate [cytosol] + H+ [cytosol]
   Genes: WP_090760512.1

Genes: WP_090773538.1, WP_090760512.1

Subsystem: Putative Transporters